Organism: Vagococcus fessus. Proteins placed by automatic annotation (unreviewed entries).

Member: phosphate propanoyltransferase (EC 2.3.1.222). Genes: CBF31_01895 (A0A430AC56)
  propanoyl-CoA + phosphate = propanoyl phosphate + CoA [RHEA:28046]

Pathway: 1,2-propanediol degradation (polyol metabolism) in Vagococcus fessus.
